Organism: Nostoc minutum NIES-26. Proteins placed by automatic annotation (unreviewed entries).

Member: ferredoxin:protochlorophyllide reductase (ATP-dependent) (EC 1.3.7.7). Genes: chlB (A6770_39020, A0A367RSU9)
  chlorophyllide a + oxidized 2[4Fe-4S]-[ferredoxin] + 2 ADP + 2 phosphate = protochlorophyllide a + reduced 2[4Fe-4S]-[ferredoxin] + 2 ATP + 2 H2O [RHEA:28202]

Pathway: bacteriochlorophyll biosynthesis (porphyrin-containing compound metabolism) in Nostoc minutum NIES-26.
